CDP-diacylglycerol biosynthesis in Muribaculum intestinale

Class: Phospholipid metabolism. Proteins placed by automatic annotation (unreviewed entries).

Sub-pathway: CDP-diacylglycerol from sn-glycerol 3-phosphate
Step 3 of 3: phosphatidate cytidylyltransferase (EC 2.7.7.41). Genes: A4V02_09340 (A0A1B1SAT4)
  a 1,2-diacyl-sn-glycero-3-phosphate + CTP + H(+) = a CDP-1,2-diacyl-sn-glycerol + diphosphate [RHEA:16229]
